Nitrate assimilation

Organism: Cajanus cajan
Source: Plant Reactome R-CCA-1119291; GO: nitrate assimilation (GO:0042128)

Inferred computationally, by protein orthology, from the curated rice pathway; names of forms and residue numbers follow that pathway's proteins.

Parent pathway: Inorganic nutrients metabolism

Steps (the source gives no order):

(1) Formation of L-Gln from L-Glu in cytosol
Reaction: NH3 + ATP + L-Glu -> ADP + L-Gln + Pi
Location: cytosol
Catalyst: Homologues of glutamate-ammonia ligase, glutamine synthetase activity (EC 6.3.1.2)
Where:
  L-Glu = L-glutamate(1-)
  L-Gln = L-glutamine zwitterion
  Homologues of glutamate-ammonia ligase = any of C.cajan_38476, C.cajan_38610, C.cajan_19601
Leads on, in another pathway, to: L-glutamine+2-oxaloglutarate+ 2 reduced ferredoxins->2 L-glutamate+2 oxidized ferredoxins (in Glutamate biosynthesis V); glutamate synthesis (NADH dependent) plastidic (in Glutamate biosynthesis IV)

(2) nitrate reductase (NADH)
Reaction: H+ + NADH + NO3- -> H2O + NAD+ + Nitrite
Location: cytosol
Catalyst: Homologues of nitrate reductase (LOC_OS02G53130), nitrate reductase (NADH) activity (EC 1.7.1.1)
Where:
  NO3- = nitrate
  Homologues of nitrate reductase (LOC_OS02G53130) = any of C.cajan_38411, C.cajan_45880

Participating genes (5): C.cajan_19601, C.cajan_38411, C.cajan_38476, C.cajan_38610, C.cajan_45880